Pathway: Pyrimidine metabolism - Saccharomonospora viridis
KEGG pathway svi00240
Organism: Saccharomonospora viridis (Prokaryotes > Bacteria > Actinomycetota > Saccharomonospora)
Projected from a reference pathway through KEGG orthologs, so not all of it need apply to this organism.
Class: Metabolism > Nucleotide metabolism

[Pyrimidine deoxyribonucleotide biosynthesis, UDP => dTTP (module M00938, complete in this genome)]
1. UDP => dUDP. dUDP + Thioredoxin disulfide + H2O <=> Thioredoxin + UDP (R02018, EC 1.17.4.1). Catalysed by ribonucleoside-diphosphate reductase alpha chain: Svir_16410, Svir_27570; ribonucleoside-diphosphate reductase beta chain: Svir_16400, Svir_34070.
2. dUDP <=> dUTP. ATP + dUDP <=> ADP + dUTP (R02331, EC 2.7.4.6). Catalysed by nucleoside-diphosphate kinase: Svir_12410.
3. dUTP => dUMP. dUTP + H2O <=> dUMP + Diphosphate (R02100, EC 3.6.1.23). Catalysed by dUTP diphosphatase: Svir_24260.
4. dUMP => dTMP. 5,10-Methylenetetrahydrofolate + dUMP + NADPH + H+ <=> Tetrahydrofolate + dTMP + NADP+ (R06613, EC 2.1.1.148). Catalysed by thymidylate synthase (FAD): Svir_25280.
5. dTMP => dTDP. ATP + dTMP <=> ADP + dTDP (R02094, EC 2.7.4.9). Catalysed by dTMP kinase: Svir_30960, Svir_35790.
6. dTDP <=> dTTP. ATP + dTDP <=> ADP + dTTP (R02093, EC 2.7.4.6). Catalysed by nucleoside-diphosphate kinase: Svir_12410.

[Pyrimidine ribonucleotide biosynthesis, UMP => UDP/UTP,CDP/CTP (module M00052, complete in this genome)]
1. UMP <=> UDP. ATP + UMP <=> ADP + UDP (R00158, EC 2.7.4.22). Catalysed by uridylate kinase: Svir_09910.
2. UDP <=> UTP. ATP + UDP <=> ADP + UTP (R00156, EC 2.7.4.6). Catalysed by nucleoside-diphosphate kinase: Svir_12410.
3. UTP => CTP. ATP + UTP + Ammonia <=> ADP + Orthophosphate + CTP (R00571, EC 6.3.4.2). Catalysed by CTP synthase: Svir_25420. Alternatively: ATP + UTP + L-Glutamine + H2O <=> ADP + Orthophosphate + CTP + L-Glutamate (R00573, EC 6.3.4.2). Catalysed by CTP synthase: Svir_25420.
4. CTP <=> CDP. ATP + CDP <=> ADP + CTP (R00570, EC 2.7.4.6). Catalysed by nucleoside-diphosphate kinase: Svir_12410.

[Deoxyribonucleotide biosynthesis, ADP/GDP/CDP/UDP => dATP/dGTP/dCTP/dUTP (module M00053, complete in this genome)]
1. ADP => dADP. dADP + Thioredoxin disulfide + H2O <=> Thioredoxin + ADP (R02017, EC 1.17.4.1). Catalysed by ribonucleoside-diphosphate reductase alpha chain: Svir_16410, Svir_27570; ribonucleoside-diphosphate reductase beta chain: Svir_16400, Svir_34070.
2. dADP => dATP. ATP + dADP <=> ADP + dATP (R01137, EC 2.7.4.6). Catalysed by nucleoside-diphosphate kinase: Svir_12410.
3. New starting compound: GDP => dGDP. dGDP + Thioredoxin disulfide + H2O <=> GDP + Thioredoxin (R02019, EC 1.17.4.1). Catalysed by ribonucleoside-diphosphate reductase alpha chain: Svir_16410, Svir_27570; ribonucleoside-diphosphate reductase beta chain: Svir_16400, Svir_34070.
4. dGDP => dGTP. ATP + dGDP <=> ADP + dGTP (R01857, EC 2.7.4.6). Catalysed by nucleoside-diphosphate kinase: Svir_12410.
5. New starting compound: CDP => dCDP. dCDP + Thioredoxin disulfide + H2O <=> Thioredoxin + CDP (R02024, EC 1.17.4.1). Catalysed by ribonucleoside-diphosphate reductase alpha chain: Svir_16410, Svir_27570; ribonucleoside-diphosphate reductase beta chain: Svir_16400, Svir_34070.
6. dCDP <=> dCTP. ATP + dCDP <=> ADP + dCTP (R02326, EC 2.7.4.6). Catalysed by nucleoside-diphosphate kinase: Svir_12410.
7. New starting compound: UDP => dUDP. Reaction R02018 (Svir_16410, Svir_27570, Svir_16400, Svir_34070), as in step 1 of module M00938.
8. dUDP <=> dUTP. Reaction R02331 (Svir_12410), as in step 2 of module M00938.

[De novo pyrimidine biosynthesis, glutamine (+ PRPP) => UMP (module M00051, partly present)]
1. L-Glutamine => Carbamoyl phosphate. 2 ATP + L-Glutamine + HCO3- + H2O <=> 2 ADP + Orthophosphate + L-Glutamate + Carbamoyl phosphate (R00575, EC 6.3.5.5). Catalysed by carbamoyl-phosphate synthase large subunit: Svir_15590; carbamoyl-phosphate synthase small subunit: Svir_15580.
2. Carbamoyl phosphate => N-Carbamoyl-L-aspartate. Carbamoyl phosphate + L-Aspartate <=> Orthophosphate + N-Carbamoyl-L-aspartate (R01397, EC 2.1.3.2). Catalysed by aspartate carbamoyltransferase catalytic subunit: Svir_15550.
3. N-Carbamoyl-L-aspartate <=> (S)-Dihydroorotate. (S)-Dihydroorotate + H2O <=> N-Carbamoyl-L-aspartate (R01993, EC 3.5.2.3). Catalysed by dihydroorotase: Svir_15560.
4. (S)-Dihydroorotate <=> Orotate. (S)-Dihydroorotate + Quinone <=> Orotate + Hydroquinone (R01868, EC 1.3.5.2). Catalysed by dihydroorotate dehydrogenase: Svir_25100.
5. Orotate + 5-Phospho-alpha-D-ribose 1-diphosphate <=> Orotidine 5'-phosphate. Orotidine 5'-phosphate + Diphosphate <=> Orotate + 5-Phospho-alpha-D-ribose 1-diphosphate (R01870, EC 2.4.2.10). Catalysed by orotate phosphoribosyltransferase: Svir_38490.
6. Orotidine 5'-phosphate => UMP. Orotidine 5'-phosphate <=> UMP + CO2 (R00965, EC 4.1.1.23). Catalysed by orotidine-5'-phosphate decarboxylase: Svir_15600.

[Further reactions]
Uracil => UMP. UMP + Diphosphate <=> Uracil + 5-Phospho-alpha-D-ribose 1-diphosphate (R00966, EC 2.4.2.9). Catalysed by uracil phosphoribosyltransferase: Svir_05530; pyrimidine operon attenuation protein / uracil phosphoribosyltransferase: Svir_15540.
UMP => Uridine. UMP + H2O <=> Uridine + Orthophosphate (R00963, EC 3.1.3.5). Catalysed by 5'-nucleotidase: Svir_34110.
Barbiturate <=> 3-Oxo-3-ureidopropanoate. Barbiturate + H2O <=> 3-Oxo-3-ureidopropanoate (R02139, EC 3.5.2.1). Catalysed by barbiturase: Svir_20970.
Uracil <=> Pseudouridine 5'-phosphate. Uracil + D-Ribose 5-phosphate <=> Pseudouridine 5'-phosphate + H2O (R01055, EC 4.2.1.70). Catalysed by pseudouridylate synthase: Svir_24430.
5-Methylbarbiturate <=> 3-Oxo-3-ureidoisobutyrate. 5-Methylbarbiturate + H2O <=> 3-Oxo-3-ureidoisobutyrate (R10777, EC 3.5.2.1). Catalysed by barbiturase: Svir_20970.
dUMP => dUDP. ATP + dUMP <=> ADP + dUDP (R02098, EC 2.7.4.9). Catalysed by dTMP kinase: Svir_30960, Svir_35790.
dUMP => Deoxyuridine. dUMP + H2O <=> Deoxyuridine + Orthophosphate (R02102, EC 3.1.3.5). Catalysed by 5'-nucleotidase: Svir_34110.
Deoxyuridine => dUMP. ATP + Deoxyuridine <=> ADP + dUMP (R02099, EC 2.7.1.21). Catalysed by thymidine kinase: Svir_21760.
Deoxyuridine <=> Uracil. Deoxyuridine + Orthophosphate <=> Uracil + 2-Deoxy-D-ribose 1-phosphate (R02484, EC 2.4.2.4). Catalysed by thymidine phosphorylase: Svir_05440.
dTMP => Thymidine. dTMP + H2O <=> Thymidine + Orthophosphate (R01569, EC 3.1.3.5). Catalysed by 5'-nucleotidase: Svir_34110.
Thymidine => dTMP. ATP + Thymidine <=> ADP + dTMP (R01567, EC 2.7.1.21). Catalysed by thymidine kinase: Svir_21760.
Thymidine <=> Thymine + 2-Deoxy-D-ribose 1-phosphate. Thymidine + Orthophosphate <=> Thymine + 2-Deoxy-D-ribose 1-phosphate (R01570, EC 2.4.2.4). Catalysed by thymidine phosphorylase: Svir_05440.
dTTP => dTMP. dTTP + H2O <=> dTMP + Diphosphate (R11323, EC 3.6.1.-). Catalysed by nucleoside triphosphate pyrophosphatase: Svir_05870.
UTP => UMP. UTP + H2O <=> UMP + Diphosphate (R00662, EC 3.6.1.-). Catalysed by nucleoside triphosphate pyrophosphatase: Svir_05870.
CTP => CMP. CTP + H2O <=> CMP + Diphosphate (R00515, EC 3.6.1.-). Catalysed by nucleoside triphosphate pyrophosphatase: Svir_05870.
CMP => Cytidine. CMP + H2O <=> Cytidine + Orthophosphate (R00511, EC 3.1.3.5). Catalysed by 5'-nucleotidase: Svir_34110.
CMP <=> CDP. ATP + CMP <=> ADP + CDP (R00512, EC 2.7.4.25). Catalysed by CMP/dCMP kinase: Svir_14810.
dCMP => Deoxycytidine. dCMP + H2O <=> Deoxycytidine + Orthophosphate (R01664, EC 3.1.3.5). Catalysed by 5'-nucleotidase: Svir_34110.
dCMP <=> dCDP. ATP + dCMP <=> ADP + dCDP (R01665, EC 2.7.4.25). Catalysed by CMP/dCMP kinase: Svir_14810.
2'-Deoxy-5-hydroxymethylcytidine-5'-diphosphate => 2'-Deoxy-5-hydroxymethylcytidine-5'-triphosphate. 2'-Deoxy-5-hydroxymethylcytidine-5'-diphosphate + ATP <=> 2'-Deoxy-5-hydroxymethylcytidine-5'-triphosphate + ADP (R00139, EC 2.7.4.6). Catalysed by nucleoside-diphosphate kinase: Svir_12410.
Deoxycytidine => Deoxyuridine. Deoxycytidine + H2O <=> Deoxyuridine + Ammonia (R02485, EC 3.5.4.5). Catalysed by cytidine deaminase: Svir_05430.
dCTP => dUTP. dCTP + H2O <=> dUTP + Ammonia (R02325, EC 3.5.4.13). Catalysed by dCTP deaminase: Svir_38680.
Cytidine => Uridine. Cytidine + H2O <=> Uridine + Ammonia (R01878, EC 3.5.4.5). Catalysed by cytidine deaminase: Svir_05430.

[Compounds on the reference map, across all species]
UDP; DNA; RNA; CMP; CTP; L-Glutamine; UTP; Urea; beta-Alanine; UMP; Uracil; CDP; 5-Phospho-alpha-D-ribose 1-diphosphate; Carbamoyl phosphate; Thymine; Thymidine; 3-Oxopropanoate; dCMP; Orotate; Uridine; (S)-Dihydroorotate; dTDP; dTMP; dUMP; Cytosine; Malonate; 5,6-Dihydrouracil; N-Carbamoyl-L-aspartate; dCTP; dTTP; dUTP; Cytidine; Deoxyuridine; 2-Deoxy-D-ribose 1-phosphate; dCDP; Barbiturate; Deoxycytidine; 3',5'-Cyclic CMP; 3-Hydroxypropanoate; Orotidine 5'-phosphate; Pseudouridine 5'-phosphate; (R)-3-Amino-2-methylpropanoate; dUDP; 3'-UMP; Carbamate; Pseudouridine; Methylmalonate; 2',3'-Cyclic CMP; 2',3'-Cyclic UMP; 5-Methylcytosine; 3-Ureidopropionate; 5-Hydroxymethyldeoxycytidylate; 5-Methylbarbiturate; 3'-CMP; P1,P4-Bis(5'-uridyl) tetraphosphate; 2'-Deoxy-5-hydroxymethylcytidine-5'-diphosphate; 2'-Deoxy-5-hydroxymethylcytidine-5'-triphosphate; 3-Oxo-3-ureidopropanoate; (Z)-3-Ureidoacrylate peracid; (Z)-3-Peroxyaminoacrylate; Aminoacrylate; Ureidoacrylate; 3-Oxo-3-ureidoisobutyrate; (R)-5,6-Dihydrothymine; (R)-3-Ureidoisobutyrate; 3',5'-Cyclic UMP

[Modules complete in this genome]
Pyrimidine ribonucleotide biosynthesis, UMP => UDP/UTP,CDP/CTP (M00052)
Deoxyribonucleotide biosynthesis, ADP/GDP/CDP/UDP => dATP/dGTP/dCTP/dUTP (M00053)
Pyrimidine deoxyribonucleotide biosynthesis, UDP => dTTP (M00938)

[Related pathways]
Pentose phosphate pathway; Arginine biosynthesis; Alanine, aspartate and glutamate metabolism; Valine, leucine and isoleucine degradation; beta-Alanine metabolism
